Glycine, serine, alanine, and threonine metabolism in Lachnospiraceae nov ERR1022380
Subsystem of AGORA2 Lachnospiraceae nov ERR1022380, a genome-scale metabolic model of Lachnospiraceae nov ERR1022380, version 2.01. It holds 13 reactions and 29 genes.
Reactions are grouped by the subsystem they have in other AGORA2 strains.

- L-aspartate + ATP → 4-Phospho-L-aspartate + ADP in the cytoplasm. aspartate kinase, irreversible, encoded by ERR1022380.contigs.RAST.CDS.335 or ERR1022380.contigs.RAST.CDS.1644.
- L-Aspartate 4-semialdehyde + Nicotinamide adenine dinucleotide phosphate + hydrogenphosphate ⇌ 4-Phospho-L-aspartate + proton + Nicotinamide adenine dinucleotide phosphate - reduced in the cytoplasm. aspartate-semialdehyde dehydrogenase (EC 1.2.1.11), encoded by ERR1022380.contigs.RAST.CDS.1431.
- Dihydrolipolprotein + Nicotinamide adenine dinucleotide → proton + Lipoylprotein + Nicotinamide adenine dinucleotide - reduced in the cytoplasm. glycine-cleavage complex (EC 1.8.1.4), encoded by ERR1022380.contigs.RAST.CDS.3283 or (ERR1022380.contigs.RAST.CDS.45 and unknown gene and ERR1022380.contigs.RAST.CDS.46).
- Glycine + proton + Lipoylprotein → S-Aminomethyldihydrolipoylprotein + Carbon dioxide in the cytoplasm. glycine-cleavage complex (EC 1.4.4.2), encoded by ERR1022380.contigs.RAST.CDS.45 or ERR1022380.contigs.RAST.CDS.46.
- L-serine + 5,6,7,8-Tetrahydrofolate ⇌ Glycine + Water + 5,10-Methylenetetrahydrofolate in the cytoplasm. Glycine Hydroxymethyltransferase, Reversible (EC 2.1.2.1), no gene assigned.
- L-threonine ⇌ Acetaldehyde + Glycine in the cytoplasm. Threonine Aldolase (EC 4.1.2.5), encoded by ERR1022380.contigs.RAST.CDS.3096.
- L-homoserine + Nicotinamide adenine dinucleotide ⇌ L-Aspartate 4-semialdehyde + proton + Nicotinamide adenine dinucleotide - reduced in the cytoplasm. homoserine dehydrogenase (NADH) (EC 1.1.1.3), encoded by ERR1022380.contigs.RAST.CDS.1643.
- L-homoserine + Nicotinamide adenine dinucleotide phosphate ⇌ L-Aspartate 4-semialdehyde + proton + Nicotinamide adenine dinucleotide phosphate - reduced in the cytoplasm. homoserine dehydrogenase (NADPH) (EC 1.1.1.3), encoded by ERR1022380.contigs.RAST.CDS.1643.
- 3-Phospho-D-glycerate + Nicotinamide adenine dinucleotide ⇌ 3-phosphonatooxypyruvate(3-) + proton + Nicotinamide adenine dinucleotide - reduced in the cytoplasm. 3-Phospho-D-glycerateNAD+ 2-oxidoreductase (EC 1.1.1.95), encoded by ERR1022380.contigs.RAST.CDS.157 or ERR1022380.contigs.RAST.CDS.4474 or ERR1022380.contigs.RAST.CDS.860 or ERR1022380.contigs.RAST.CDS.2762 or ERR1022380.contigs.RAST.CDS.1077 or ERR1022380.contigs.RAST.CDS.1469 or ERR1022380.contigs.RAST.CDS.3699 or ERR1022380.contigs.RAST.CDS.2266 or ERR1022380.contigs.RAST.CDS.1467 or ERR1022380.contigs.RAST.CDS.3197 or ERR1022380.contigs.RAST.CDS.3756 or ERR1022380.contigs.RAST.CDS.3626 or ERR1022380.contigs.RAST.CDS.1808 or ERR1022380.contigs.RAST.CDS.2857 or ERR1022380.contigs.RAST.CDS.3695 or ERR1022380.contigs.RAST.CDS.4328.
- 3-phosphonatooxypyruvate(3-) + L-glutamate → 2-Oxoglutarate + O-Phospho-L-serine in the cytoplasm. Phosphoserine Transaminase (EC 2.6.1.52), encoded by ERR1022380.contigs.RAST.CDS.3627.
- D-serine → Ammonium + Pyruvate in the cytoplasm. d_Serine deaminase (EC 4.3.1.18), encoded by ERR1022380.contigs.RAST.CDS.4413.
- Water + O-phosphonato-L-homoserine(2-) → hydrogenphosphate + L-threonine in the cytoplasm. Threonine Synthase (EC 4.2.3.1), encoded by ERR1022380.contigs.RAST.CDS.237.
- L-threonine → 2-Oxobutanoate + Ammonium in the cytoplasm. L-Threonine Deaminase (EC 4.3.1.19), encoded by ERR1022380.contigs.RAST.CDS.3233 or ERR1022380.contigs.RAST.CDS.1691.

Genes: ERR1022380.contigs.RAST.CDS.1431, ERR1022380.contigs.RAST.CDS.335, ERR1022380.contigs.RAST.CDS.1644, ERR1022380.contigs.RAST.CDS.45, ERR1022380.contigs.RAST.CDS.46, ERR1022380.contigs.RAST.CDS.3283, ERR1022380.contigs.RAST.CDS.1643, ERR1022380.contigs.RAST.CDS.157, ERR1022380.contigs.RAST.CDS.4474, ERR1022380.contigs.RAST.CDS.860, ERR1022380.contigs.RAST.CDS.2762, ERR1022380.contigs.RAST.CDS.1077, ERR1022380.contigs.RAST.CDS.1469, ERR1022380.contigs.RAST.CDS.3699, ERR1022380.contigs.RAST.CDS.2266, ERR1022380.contigs.RAST.CDS.1467, ERR1022380.contigs.RAST.CDS.3197, ERR1022380.contigs.RAST.CDS.3756, ERR1022380.contigs.RAST.CDS.3626, ERR1022380.contigs.RAST.CDS.1808, ERR1022380.contigs.RAST.CDS.2857, ERR1022380.contigs.RAST.CDS.3695, ERR1022380.contigs.RAST.CDS.4328, ERR1022380.contigs.RAST.CDS.3627, ERR1022380.contigs.RAST.CDS.4413, ERR1022380.contigs.RAST.CDS.3096, ERR1022380.contigs.RAST.CDS.3233, ERR1022380.contigs.RAST.CDS.1691, ERR1022380.contigs.RAST.CDS.237